Organism: Daucus carota
Source: MapMan bin assignment (PLAZA 5.0)

Genes assigned to this bin (1):
- DCAR_008695

MapMan bin: Photosynthesis > photophosphorylation > cytochrome b6/f complex > Rieske iron-sulfur component PetC
Identifier: 1.1.2.3
Parent bin: Photosynthesis > photophosphorylation > cytochrome b6/f complex
